# RNA processing > pre-mRNA splicing > U2-type-intron-specific major spliceosome > U2 small nuclear ribonucleoprotein particle (snRNP)

Organism: Gossypium hirsutum
Source: MapMan bin assignment (PLAZA 5.0)

RNA processing > pre-mRNA splicing > U2-type-intron-specific major spliceosome > U2 small nuclear ribonucleoprotein particle (snRNP) > protein factor (U2A) (3):
Gohir.D10G111100, Gohir.D11G198700, Gohir.A10G154800

RNA processing > pre-mRNA splicing > U2-type-intron-specific major spliceosome > U2 small nuclear ribonucleoprotein particle (snRNP) > snRNP-associated protein (SR140) (4):
Gohir.D08G274700 Gohir.A08G253000 Gohir.D06G104300 Gohir.A06G109900

RNA processing > pre-mRNA splicing > U2-type-intron-specific major spliceosome > U2 small nuclear ribonucleoprotein particle (snRNP) > U2AF pre-RNA splicing auxiliary factor heterodimer (12):
- Gohir.A05G293800
- Gohir.A05G411600
- Gohir.A08G062200
- Gohir.A08G188100
- Gohir.A09G092500
- Gohir.A12G065400
- Gohir.D04G004400
- Gohir.D05G294500
- Gohir.D08G071332
- Gohir.D08G206500
- Gohir.D09G092600
- Gohir.D12G065500

RNA processing > pre-mRNA splicing > U2-type-intron-specific major spliceosome > U2 small nuclear ribonucleoprotein particle (snRNP) > protein factor (U2B) (2):
Gohir.D03G143600 Gohir.A03G024900

RNA processing > pre-mRNA splicing > U2-type-intron-specific major spliceosome > U2 small nuclear ribonucleoprotein particle (snRNP) > splicing factor 3A complex (8):
- Gohir.A03G110200
- Gohir.A09G144600
- Gohir.A09G184300
- Gohir.A11G232300
- Gohir.D02G134800
- Gohir.D09G140400
- Gohir.D09G179100
- Gohir.D11G243500

RNA processing > pre-mRNA splicing > U2-type-intron-specific major spliceosome > U2 small nuclear ribonucleoprotein particle (snRNP) > splicing factor 3B complex (15):
Gohir.1Z049411 Gohir.A05G111600 Gohir.A05G351700 Gohir.A06G125702 Gohir.A10G094825 Gohir.A10G210700 Gohir.A12G015800 Gohir.A13G218400 Gohir.D04G061100 Gohir.D05G112000 Gohir.D06G130400 Gohir.D10G093100 Gohir.D10G219000 Gohir.D12G016100 Gohir.D13G222100

RNA processing > pre-mRNA splicing > U2-type-intron-specific major spliceosome > U2 small nuclear ribonucleoprotein particle (snRNP) > pre-mRNA splicing factor (PHF5) (7):
Gohir.A13G224000, Gohir.A09G089300, Gohir.A13G224050, Gohir.D05G102400, Gohir.A05G102701, Gohir.D09G089400, Gohir.D13G228800

RNA processing > pre-mRNA splicing > U2-type-intron-specific major spliceosome > U2 small nuclear ribonucleoprotein particle (snRNP) > pre-mRNA splicing factor (SPF30) (2):
- Gohir.A06G115800
- Gohir.D06G122800

RNA processing > pre-mRNA splicing > U2-type-intron-specific major spliceosome > U2 small nuclear ribonucleoprotein particle (snRNP) > pre-mRNA splicing factor (SPF31) (2):
- Gohir.A05G077850
- Gohir.D05G080650

RNA processing > pre-mRNA splicing > U2-type-intron-specific major spliceosome > U2 small nuclear ribonucleoprotein particle (snRNP) > pre-mRNA splicing factor (SFPS/DRT111) (2):
- Gohir.A10G003700
- Gohir.D10G003700

RNA processing > pre-mRNA splicing > U2-type-intron-specific major spliceosome > U2 small nuclear ribonucleoprotein particle (snRNP) > pre-mRNA splicing factor (SF1) (2):
Gohir.A09G249100, Gohir.D09G250000

Identifier: 16.2.1.2
Parent bin: RNA processing > pre-mRNA splicing > U2-type-intron-specific major spliceosome
Child terms with annotated genes: RNA processing > pre-mRNA splicing > U2-type-intron-specific major spliceosome > U2 small nuclear ribonucleoprotein particle (snRNP) > protein factor (U2A) (3); RNA processing > pre-mRNA splicing > U2-type-intron-specific major spliceosome > U2 small nuclear ribonucleoprotein particle (snRNP) > snRNP-associated protein (SR140) (4); RNA processing > pre-mRNA splicing > U2-type-intron-specific major spliceosome > U2 small nuclear ribonucleoprotein particle (snRNP) > U2AF pre-RNA splicing auxiliary factor heterodimer (12); RNA processing > pre-mRNA splicing > U2-type-intron-specific major spliceosome > U2 small nuclear ribonucleoprotein particle (snRNP) > protein factor (U2B) (2); RNA processing > pre-mRNA splicing > U2-type-intron-specific major spliceosome > U2 small nuclear ribonucleoprotein particle (snRNP) > splicing factor 3A complex (8); RNA processing > pre-mRNA splicing > U2-type-intron-specific major spliceosome > U2 small nuclear ribonucleoprotein particle (snRNP) > splicing factor 3B complex (15); RNA processing > pre-mRNA splicing > U2-type-intron-specific major spliceosome > U2 small nuclear ribonucleoprotein particle (snRNP) > pre-mRNA splicing factor (PHF5) (7); RNA processing > pre-mRNA splicing > U2-type-intron-specific major spliceosome > U2 small nuclear ribonucleoprotein particle (snRNP) > pre-mRNA splicing factor (SPF30) (2); RNA processing > pre-mRNA splicing > U2-type-intron-specific major spliceosome > U2 small nuclear ribonucleoprotein particle (snRNP) > pre-mRNA splicing factor (SPF31) (2); RNA processing > pre-mRNA splicing > U2-type-intron-specific major spliceosome > U2 small nuclear ribonucleoprotein particle (snRNP) > pre-mRNA splicing factor (SFPS/DRT111) (2); RNA processing > pre-mRNA splicing > U2-type-intron-specific major spliceosome > U2 small nuclear ribonucleoprotein particle (snRNP) > pre-mRNA splicing factor (SF1) (2)
